Organism: Nocardia terrae. Proteins placed by automatic annotation (unreviewed entries).

Sub-pathway: S-methyl-5-thio-alpha-D-ribose 1-phosphate from S-methyl-5'-thioadenosine (phosphorylase route)
Step 1 of 1: S-methyl-5'-thioadenosine phosphorylase (EC 2.4.2.28). Genes: mtnP (GPX89_16850, A0A7K1UXE7)
  S-methyl-5'-thioadenosine + phosphate = 5-(methylsulfanyl)-alpha-D-ribose 1-phosphate + adenine [RHEA:11852]

Sub-pathway: L-methionine from S-methyl-5-thio-alpha-D-ribose 1-phosphate
Step 1 of 6: S-methyl-5-thioribose-1-phosphate isomerase (EC 5.3.1.23). Genes: mtnA (GPX89_36490, A0A7K1V7T8)
  5-(methylsulfanyl)-alpha-D-ribose 1-phosphate = 5-(methylsulfanyl)-D-ribulose 1-phosphate [RHEA:19989]
Step 3 of 6: acireductone synthase (EC 3.1.3.77). Genes: mtnC (GPX89_36500, A0A7K1V8B3)
  5-methylsulfanyl-2,3-dioxopentyl phosphate + H2O = 1,2-dihydroxy-5-(methylsulfanyl)pent-1-en-3-one + phosphate [RHEA:21700]
Step 5 of 6: acireductone dioxygenase (Fe(2+)-requiring) (EC 1.13.11.54); acireductone dioxygenase (Ni(2+)-requiring) (EC 1.13.11.53). Genes: mtnD (GPX89_36495, A0A7K1V8A9)
  1,2-dihydroxy-5-(methylsulfanyl)pent-1-en-3-one + O2 = 4-methylsulfanyl-2-oxobutanoate + formate + 2 H(+) [RHEA:24504]
  1,2-dihydroxy-5-(methylsulfanyl)pent-1-en-3-one + O2 = 3-(methylsulfanyl)propanoate + CO + formate + 2 H(+) [RHEA:14161]

Pathway: L-methionine biosynthesis via salvage pathway (amino-acid biosynthesis) in Nocardia terrae.
